Clusters of the STRING functional association network
Organism: Klebsiella aerogenes

4Fe-4S dicluster domain, and Plasma membrane respiratory chain complex I: gltD_2, AML35633.1, AML37501.1, fdhF_4, gltB
Mixed, incl. Formate dehydrogenase (NAD+) activity, and Dimethyl sulfoxide reductase activity: selD, AML35194.1, fdnG_2, fdnH, fdnI, dmsA_1, AML35484.1, dmsC_1, dmsD_2, dmsC_2, dmsB_2, dmsA_2, AML37683.1, AML37684.1, fdoH, fdoI, fdhE, selA
Formate dehydrogenase (NAD+) activity, and Formate dehydrogenase, transmembrane: selD, AML35194.1, fdnG_2, fdnH, fdnI, AML37683.1, AML37684.1, fdoH, fdoI, fdhE, selA
Formate dehydrogenase (cytochrome-c-553) activity, and Formate dehydrogenase, transmembrane: AML37683.1, AML37684.1, fdoH, fdoI, fdhE
Dimethyl sulfoxide reductase activity, and 4Fe-4S binding domain: dmsA_1, AML35484.1, dmsC_1, dmsD_2, dmsC_2, dmsB_2, dmsA_2
Oxidative phosphorylation, and Protein of unknown function (DUF2474): ndhC, nuoB_1, nuoC_2, nuoE, nuoF, nuoG_2, nuoH, nuoI_2, nuoJ, nuoK, nuoL, nuoM, nuoN, AML34510.1, AML34511.1, AML35133.1, AML35134.1, cydB_1, appC, AML35235.1, AML35236.1, AML35237.1, AML35394.1, cydA_3, cydD, msbA_2, AML36395.1, ybgT, cydB_3, cydA_4, cyoA, cyoB, cyoC, cyoD, cyoE, hxlR, qorB, ytfF_2, yhjJ, AML38074.1, AML38393.1, yfhL
Oxidative phosphorylation, and Protein of unknown function (DUF2474): ndhC, nuoB_1, nuoC_2, nuoE, nuoF, nuoG_2, nuoH, nuoI_2, nuoJ, nuoK, nuoL, nuoM, nuoN, AML35133.1, AML35134.1, cydB_1, appC, AML35235.1, AML35236.1, AML35237.1, AML35394.1, cydA_3, cydD, msbA_2, AML36395.1, ybgT, cydB_3, cydA_4, cyoA, cyoB, cyoC, cyoD, cyoE, yhjJ, AML38393.1, yfhL
Oxidoreduction-driven active transmembrane transporter activity, and Quinone: ndhC, nuoB_1, nuoC_2, nuoE, nuoF, nuoG_2, nuoH, nuoI_2, nuoJ, nuoK, nuoL, nuoM, nuoN, cyoA, cyoB, cyoC, cyoD, cyoE, yhjJ, AML38393.1, yfhL
NADH dehydrogenase (ubiquinone) activity, and Quinone: ndhC, nuoB_1, nuoC_2, nuoE, nuoF, nuoG_2, nuoH, nuoI_2, nuoJ, nuoK, nuoL, nuoM, nuoN, yhjJ, AML38393.1, yfhL
NADH dehydrogenase (ubiquinone) activity: ndhC, nuoB_1, nuoC_2, nuoE, nuoF, nuoG_2, nuoH, nuoJ, nuoL, nuoM
Cytochrome bo3 ubiquinol oxidase activity: cyoA, cyoB, cyoC, cyoD, cyoE
Aerobic electron transport chain, and Protein of unknown function (DUF2474): AML35133.1, AML35134.1, cydB_1, appC, AML35235.1, AML35236.1, AML35237.1, AML35394.1, cydA_3, cydD, msbA_2, AML36395.1, ybgT, cydB_3, cydA_4
Aerobic electron transport chain, and Cytochrome bd terminal oxidase subunit II: AML35235.1, AML35236.1, AML35237.1, AML35394.1, cydA_3, cydD, msbA_2, ybgT, cydB_3, cydA_4
Cytochrome complex, and Type 1 protein exporter: cydD, msbA_2, ybgT, cydB_3, cydA_4
Mixed, incl. Cytochrome complex assembly, and PQQ biosynthesis: msrB, AML35125.1, AML35126.1, AML35127.1, AML35256.1, moaA, pqqD, pqqC, pqqB, AML35261.1, AML35262.1, AML35266.1, yhhS_2, ccmF, AML35665.1, AML35666.1, AML35667.1, AML35668.1, AML35669.1, yliI, AML36757.1, msrA, dcuA, cutA, dipZ_2, yjdC, AML37465.1, yhhS_1, msrAB, bdbD, dsbD, AML38651.1, AML38976.1, AML38978.1, AML38977.1, AML38979.1, AML38980.1, AML38981.1, ccmC, AML38983.1, AML38984.1, AML38985.1, AML38986.1, AML38987.1, AML38988.1, AML38989.1, AML38990.1
Mixed, incl. Cytochrome complex assembly, and Oxidoreductase activity, acting on a sulfur group of donors, disulfide as acceptor: msrB, AML35266.1, ccmF, msrA, dcuA, cutA, dipZ_2, yjdC, AML37465.1, msrAB, bdbD, dsbD, AML38651.1, AML38976.1, AML38978.1, AML38977.1, AML38979.1, AML38980.1, AML38981.1, ccmC, AML38983.1, AML38984.1, AML38985.1, AML38986.1, AML38987.1, AML38988.1, AML38989.1, AML38990.1
Cytochrome complex assembly, and Anaerobic respiration: AML35266.1, ccmF, AML38976.1, AML38978.1, AML38977.1, AML38979.1, AML38980.1, AML38981.1, ccmC, AML38983.1, AML38984.1, AML38985.1, AML38986.1, AML38987.1, AML38988.1, AML38989.1, AML38990.1
Cytochrome complex assembly: AML35266.1, ccmF, AML38980.1, AML38981.1, ccmC, AML38983.1, AML38984.1, AML38985.1, AML38986.1, AML38987.1, AML38988.1
Heme transport: AML38980.1, AML38981.1, ccmC, AML38983.1, AML38984.1
Mixed, incl. Thioredoxin domain, and Oxidoreductase activity, acting on a sulfur group of donors, disulfide as acceptor: msrB, msrA, dcuA, cutA, dipZ_2, yjdC, AML37465.1, msrAB, bdbD, dsbD, AML38651.1
Oxidoreductase activity, acting on a sulfur group of donors, disulfide as acceptor, and Thioredoxin, conserved site: msrB, msrA, msrAB, bdbD, dsbD, AML38651.1
Mixed, incl. DsbD gamma, and Protein of unknown function (DUF1176): dcuA, cutA, dipZ_2, yjdC, AML37465.1
Mixed, incl. PQQ biosynthesis, and Gluconate dehydrogenase activity: AML35256.1, moaA, pqqD, pqqC, pqqB, AML35261.1, AML35262.1, yhhS_2, AML35665.1, AML35666.1, AML35667.1, AML35668.1, AML35669.1, AML36757.1, yhhS_1
histidyl-tRNA aminoacylation, and glycyl-tRNA aminoacylation: hisS, glyQ, glyS, AML38704.1, AML38706.1
Gluconate dehydrogenase activity, and Uncharacterized MFS-type transporter YhhS-like: yhhS_2, AML35665.1, AML35666.1, AML35667.1, yhhS_1
PQQ biosynthesis: AML35256.1, moaA, pqqD, pqqC, pqqB
Mostly uncharacterized, incl. Regulation of cellular component organization, and N-methyltransferase activity: AML33947.1, AML33984.1, yedA, yedI, AML34526.1, AML34715.1, rlmA, minE, minD_2, minC, ycgL, ycgM, AML34740.1, AML35407.1, AML36271.1, ybjJ_3, rlmF, AML36315.1, bhsA_5, ybiI, AML36477.1, AML36858.1, nlpE, AML36883.1, yaeQ, yaeP, rof, AML37327.1, asnC, mioC_2, AML37806.1, alx_2, AML38435.1, AML38436.1, rlmG, AML38954.1, AML38955.1, raiA
Mixed, incl. Regulation of cellular component organization, and N-methyltransferase activity: AML33984.1, AML34715.1, rlmA, minE, minD_2, minC, ycgL, ycgM, AML34740.1, AML35407.1, AML36271.1, ybjJ_3, rlmF, AML36315.1, bhsA_5, ybiI, AML36477.1, AML36858.1, nlpE, AML36883.1, yaeQ, yaeP, rof, asnC, mioC_2, AML37806.1, alx_2, AML38435.1, AML38436.1, rlmG, raiA
Mixed, incl. Regulation of cellular component organization, and Cytosolic ribosome: AML34715.1, rlmA, minE, minD_2, minC, ycgL, ycgM, AML34740.1, AML36271.1, ybjJ_3, AML36477.1, AML36858.1, nlpE, AML36883.1, yaeQ, yaeP, rof, raiA
Mixed, incl. Negative regulation of protein-containing complex disassembly, and Cytosolic ribosome: AML34715.1, rlmA, AML36271.1, ybjJ_3, AML36477.1, nlpE, AML36883.1, yaeQ, yaeP, rof, raiA
Mixed, incl. Negative regulation of protein-containing complex disassembly, and Cytosolic ribosome: AML34715.1, rlmA, AML36271.1, ybjJ_3, AML36477.1, raiA
Mixed, incl. Stress response to copper ion, and RF-1 domain: nlpE, AML36883.1, yaeQ, yaeP, rof
Mixed, incl. Regulation of cell cycle, and NUBPL iron-transfer P-loop NTPase: minE, minD_2, minC, ycgL, ycgM, AML34740.1
Mixed, incl. rRNA (guanine-N(2)-)-methyltransferase RsmC/RlmG, and Gfo/Idh/MocA-like oxidoreductase, N-terminal: AML33984.1, AML35407.1, alx_2, AML38435.1, AML38436.1, rlmG
cysteine-tRNA ligase activity, and Threonyl and Alanyl tRNA synthetase second additional domain: cysM, AML34477.1, AML34488.1, thrS_3, cysS
Mixed, incl. Sulfur amino acid transmembrane transporter activity, and Metalloprotease: AML33947.1, yedA, yedI, AML34526.1, AML37327.1
Fatty acid biosynthetic process, and KR domain: fabB, AML34426.1, fabI, AML35222.1, glpR_3, AML35697.1, AML35698.1, fabF_3, acpP, fabG_8, fabD_2, fabH_2, plsX, AML36270.1, fabG_11, AML36529.1, AML36697.1, AML36698.1, AML36699.1, AML36700.1, AML36701.1, AML36702.1, AML36703.1, AML36704.1, AML36705.1, AML36706.1, AML36708.1, AML36709.1, AML36710.1, AML36827.1, fabG_1, AML38105.1, AML38106.1, AML38107.1, AML38108.1, AML38109.1, AML38110.1, AML38111.1, AML38112.1, AML38113.1, AML38114.1, AML38115.1, AML38116.1, AML38117.1, AML38118.1, AML38119.1, AML38547.1, ycdF, AML38755.1, fabG_2
Fatty acid biosynthetic process, and Biotin metabolism: fabB, AML34426.1, fabI, AML35222.1, fabF_3, acpP, fabG_8, fabD_2, fabH_2, plsX, fabG_11, AML36697.1, AML36698.1, AML36699.1, AML36700.1, AML36701.1, AML36702.1, AML36703.1, AML36704.1, AML36705.1, AML36706.1, AML36708.1, AML36709.1, AML36710.1, AML38105.1, AML38106.1, AML38107.1, AML38108.1, AML38109.1, AML38110.1, AML38111.1, AML38112.1, AML38113.1, AML38114.1, AML38115.1, AML38116.1, AML38117.1, AML38118.1, AML38119.1, AML38755.1
Fatty acid biosynthesis, and Acyl carrier activity: fabB, AML34426.1, fabI, AML35222.1, fabF_3, acpP, fabG_8, fabD_2, fabH_2, plsX, fabG_11, AML36698.1, AML36708.1, AML36710.1, AML38105.1, AML38106.1, AML38107.1, AML38108.1, AML38109.1, AML38110.1, AML38111.1, AML38112.1, AML38113.1, AML38114.1, AML38115.1, AML38116.1, AML38117.1, AML38118.1, AML38119.1, AML38755.1
Fatty acid biosynthesis: fabB, AML34426.1, fabI, fabF_3, fabG_8, fabD_2, fabH_2, AML36698.1, AML36710.1, AML38105.1, AML38106.1, AML38108.1, AML38755.1
